Valine, leucine, and isoleucine metabolism in Bacillus licheniformis HRBL 15TDI7
Subsystem of AGORA2 Bacillus licheniformis HRBL 15TDI7, a genome-scale metabolic model of Bacillus licheniformis HRBL 15TDI7, version 2.01. It holds 41 reactions and 35 genes.

reaction | equation | compartment | EC | gene rule | PMID
(R)-2,3-Dihydroxy-3-methylpentanoate:NADP+ oxidoreductase | (R)-2,3-Dihydroxy-3-methylpentanoate + NADP+ <=> (R)-3-Hydroxy-3-methyl-2-oxopentanoate + H+ + NADPH | cytosol | 1.1.1.86 | Bacillus_licheniformis_HRBL_15TDI7__.RAST.CDS.3219 | -
(S)-2-Aceto-2-hydroxybutanoate isomerase | (S)-2-Aceto-2-hydroxybutanoate <=> (R)-3-Hydroxy-3-methyl-2-oxopentanoate | cytosol | 1.1.1.86, 5.4.99.3 | Bacillus_licheniformis_HRBL_15TDI7__.RAST.CDS.3219 | -
(S)-2-methylbutanoyl-CoA:enzyme N6-(dihydrolipoyl)lysine S-(2-methylbutanoyl)transferase | 2-methylbutanoyl-CoA(4-) + dihydrolipoamide <=> S-(2-Methylbutanoyl)-dihydrolipoamide + CoA | cytosol | 2.3.1.168 | Bacillus_licheniformis_HRBL_15TDI7__.RAST.CDS.2800 | -
3-methylbutanoyl-CoA:enzyme N6-(dihydrolipoyl)lysine | dihydrolipoamide + Isovaleryl-CoA <=> S-(2-Methylbutanoyl)-dihydrolipoamide + CoA | cytosol | 2.3.1.168 | Bacillus_licheniformis_HRBL_15TDI7__.RAST.CDS.2800 | -
LPAMMBT2 | 2-Methyl-1-hydroxybutyl-TPP + lipoamide <=> S-(2-Methylbutanoyl)-dihydrolipoamide + Thiamine diphosphate | cytosol | 1.2.4.4 | Bacillus_licheniformis_HRBL_15TDI7__.RAST.CDS.2802 and Bacillus_licheniformis_HRBL_15TDI7__.RAST.CDS.2801 | -
Branched-chain alpha-keto acid dehydrogenase, E1 component, beta subunit (EC 1.2.4.4) | 3-methyl-2-oxobutanoate + H+ + Thiamine diphosphate => 2-Methyl-1-hydroxypropyl-TPP + CO2 | cytosol | 1.2.4.4 | Bacillus_licheniformis_HRBL_15TDI7__.RAST.CDS.2801 and Bacillus_licheniformis_HRBL_15TDI7__.RAST.CDS.2802 | -
LPAMMPT | 2-Methyl-1-hydroxypropyl-TPP + lipoamide <=> S-(2-Methylpropanoyl)-dihydrolipoamide + Thiamine diphosphate | cytosol | 1.2.4.4 | Bacillus_licheniformis_HRBL_15TDI7__.RAST.CDS.2801 and Bacillus_licheniformis_HRBL_15TDI7__.RAST.CDS.2802 | -
2-methylpropanoyl-coa[c]:enzyme N6-(dihydrolipoyl)lysine | dihydrolipoamide + isobutyryl-CoA(4-) <=> S-(2-Methylpropanoyl)-dihydrolipoamide + CoA | cytosol | 2.3.1.168 | Bacillus_licheniformis_HRBL_15TDI7__.RAST.CDS.2800 | -
3 methyl 2 oxopentanoate decarboxylase | 3-methyl-2-oxopentanoate + H+ + Thiamine diphosphate => 2-Methyl-1-hydroxybutyl-TPP + CO2 | cytosol | 1.2.4.4 | Bacillus_licheniformis_HRBL_15TDI7__.RAST.CDS.2802 and Bacillus_licheniformis_HRBL_15TDI7__.RAST.CDS.2801 | -
4-methyl-2-oxopentanoate decarboxylase | 4-methyl-2-oxopentanoate + H+ + Thiamine diphosphate => 3-Methyl-1-hydroxybutyl-TPP + CO2 | cytosol | 1.2.4.4 | Bacillus_licheniformis_HRBL_15TDI7__.RAST.CDS.2801 and Bacillus_licheniformis_HRBL_15TDI7__.RAST.CDS.2802 | -
LPAMMBT | 3-Methyl-1-hydroxybutyl-TPP + lipoamide <=> S-(3-Methylbutanoyl)-dihydrolipoamide + Thiamine diphosphate | cytosol | 1.2.4.4 | Bacillus_licheniformis_HRBL_15TDI7__.RAST.CDS.2802 and Bacillus_licheniformis_HRBL_15TDI7__.RAST.CDS.2801 | -
(S)-2-Aceto-2-hydroxybutanoate pyruvate-lyase (carboxylating) | 2-Oxobutanoate + Hydroxy ethyl Thiamin diphosphate <=> (S)-2-Aceto-2-hydroxybutanoate + Thiamine diphosphate | cytosol | 2.2.1.6 | Bacillus_licheniformis_HRBL_15TDI7__.RAST.CDS.3221 and Bacillus_licheniformis_HRBL_15TDI7__.RAST.CDS.3220 | -
pyruvatethiamin diphosphate acetaldehydetransferase | H+ + Pyruvate + Thiamine diphosphate => CO2 + Hydroxy ethyl Thiamin diphosphate | cytosol | 2.2.1.6 | (Bacillus_licheniformis_HRBL_15TDI7__.RAST.CDS.3220 and Bacillus_licheniformis_HRBL_15TDI7__.RAST.CDS.3221) or Bacillus_licheniformis_HRBL_15TDI7__.RAST.CDS.4070 or (Bacillus_licheniformis_HRBL_15TDI7__.RAST.CDS.1615 and Bacillus_licheniformis_HRBL_15TDI7__.RAST.CDS.1616) | -
2-Acetolactate pyruvate-lyase (carboxylating) | (S)-2-Acetolactate + Thiamine diphosphate <=> Hydroxy ethyl Thiamin diphosphate + Pyruvate | cytosol | 2.2.1.6 | (Bacillus_licheniformis_HRBL_15TDI7__.RAST.CDS.3220 and Bacillus_licheniformis_HRBL_15TDI7__.RAST.CDS.3221) or Bacillus_licheniformis_HRBL_15TDI7__.RAST.CDS.4070 | -
Valine-pyruvate aminotransferase, reversible | Pyruvate + L-valine <=> 3-methyl-2-oxobutanoate + L-alanine | cytosol | 2.6.1.66 | Bacillus_licheniformis_HRBL_15TDI7__.RAST.CDS.4478 | -
3-methyl-2-oxobutanoate synthase | 3-Carboxy-3-hydroxy-4-methylpentanoate + CoA + H+ <=> 3-methyl-2-oxobutanoate + Acetyl-CoA + H2O | cytosol | 2.3.3.13, 4.1.3.12 | Bacillus_licheniformis_HRBL_15TDI7__.RAST.CDS.3218 | -
Valine dehydrogenase (NAD+) | H2O + NAD+ + L-valine <=> 3-methyl-2-oxobutanoate + H+ + NADH + Ammonium | cytosol | 1.4.1.23 | Bacillus_licheniformis_HRBL_15TDI7__.RAST.CDS.2805 | -
Valine Transaminase | 2-Oxoglutarate + L-valine <=> 3-methyl-2-oxobutanoate + L-glutamate | cytosol | 2.6.1.42, 2.6.1.6 | Bacillus_licheniformis_HRBL_15TDI7__.RAST.CDS.4325 or Bacillus_licheniformis_HRBL_15TDI7__.RAST.CDS.3223 | -
Isoleucine Transaminase | 2-Oxoglutarate + L-isoleucine <=> 3-methyl-2-oxopentanoate + L-glutamate | cytosol | 2.6.1.42 | Bacillus_licheniformis_HRBL_15TDI7__.RAST.CDS.4325 or Bacillus_licheniformis_HRBL_15TDI7__.RAST.CDS.3223 | -
Leucine Transaminase | 2-Oxoglutarate + L-leucine <=> 4-methyl-2-oxopentanoate + L-glutamate | cytosol | 2.6.1.42, 2.6.1.6, 2.6.1.67 | Bacillus_licheniformis_HRBL_15TDI7__.RAST.CDS.3223 or Bacillus_licheniformis_HRBL_15TDI7__.RAST.CDS.4325 | -
Lipoamide synthase | S-Acetyldihydrolipoamide + Thiamine diphosphate => Hydroxy ethyl Thiamin diphosphate + lipoamide | cytosol | 1.2.4.1 | Bacillus_licheniformis_HRBL_15TDI7__.RAST.CDS.1616 and Bacillus_licheniformis_HRBL_15TDI7__.RAST.CDS.1615 | -
3-hydroxyisobutyryl-CoA hydrolase | (S)-3-Hydroxyisobutyryl-CoA + H2O => 3-hydroxy-2-methylpropanoate + CoA + H+ | cytosol | 3.1.2.4 | Bacillus_licheniformis_HRBL_15TDI7__.RAST.CDS.2074 or Bacillus_licheniformis_HRBL_15TDI7__.RAST.CDS.2073 | -
3 hydroxyisobutyrate dehydrogenase | 3-hydroxy-2-methylpropanoate + NAD+ => 2-methyl-3-oxopropanoate + H+ + NADH | cytosol | 1.1.1.31 | Bacillus_licheniformis_HRBL_15TDI7__.RAST.CDS.2076 or Bacillus_licheniformis_HRBL_15TDI7__.RAST.CDS.3735 | -
methylmalonate-semialdehyde dehydrogenase | 2-methyl-3-oxopropanoate + CoA + NAD+ => CO2 + NADH + Propanoyl-CoA | cytosol | 1.2.1.27 | Bacillus_licheniformis_HRBL_15TDI7__.RAST.CDS.4492 or Bacillus_licheniformis_HRBL_15TDI7__.RAST.CDS.2075 | -
(S)-2-methylbutanoyl-CoA:oxygen 2,3-oxidoreductase | 2 2-methylbutanoyl-CoA(4-) + O2 => 2 2-methylcrotonoyl-CoA(4-) + 2 H2O | cytosol | 1.3.8.1 | Bacillus_licheniformis_HRBL_15TDI7__.RAST.CDS.2077 or Bacillus_licheniformis_HRBL_15TDI7__.RAST.CDS.4194 or Bacillus_licheniformis_HRBL_15TDI7__.RAST.CDS.3733 or Bacillus_licheniformis_HRBL_15TDI7__.RAST.CDS.4195 or Bacillus_licheniformis_HRBL_15TDI7__.RAST.CDS.538 | -
3-Methylbutanoyl-CoA:(acceptor) 2,3-oxidoreductase | FAD + Isovaleryl-CoA <=> 3-methylbut-2-enoyl-CoA(4-) + FADH2 | cytosol | 1.3.8.4 | Bacillus_licheniformis_HRBL_15TDI7__.RAST.CDS.2119 | -
Methylcrotonyl-CoA carboxylase | 3-methylbut-2-enoyl-CoA(4-) + ATP + Bicarbonate <=> trans-3-methylglutaconyl-CoA(5-) + ADP + H+ + phosphate | cytosol | 6.4.1.4 | Bacillus_licheniformis_HRBL_15TDI7__.RAST.CDS.2117 and Bacillus_licheniformis_HRBL_15TDI7__.RAST.CDS.2113 | -
(S)-3-Hydroxy-3-methylglutaryl-CoA hydro-lyase | Hydroxymethylglutaryl-CoA <=> trans-3-methylglutaconyl-CoA(5-) + H2O | cytosol | 4.2.1.18 | Bacillus_licheniformis_HRBL_15TDI7__.RAST.CDS.2114 | -
acyl-CoA dehydrogenase (Isobutiryl-CoA) | 2 isobutyryl-CoA(4-) + O2 => 2 2-Methylprop-2-enoyl-CoA + 2 H2O | cytosol | 1.3.8.1 | Bacillus_licheniformis_HRBL_15TDI7__.RAST.CDS.2077 or Bacillus_licheniformis_HRBL_15TDI7__.RAST.CDS.538 or Bacillus_licheniformis_HRBL_15TDI7__.RAST.CDS.4194 or Bacillus_licheniformis_HRBL_15TDI7__.RAST.CDS.3733 or Bacillus_licheniformis_HRBL_15TDI7__.RAST.CDS.4195 | -
dihydroxy-acid dehydratase (2,3-dihydroxy-3-methylbutanoate) | (R)-2,3-Dihydroxy-3-methylbutanoate => 3-methyl-2-oxobutanoate + H2O | cytosol | 4.2.1.9 | Bacillus_licheniformis_HRBL_15TDI7__.RAST.CDS.2527 | -
Dihydroxy-acid dehydratase (2,3-dihydroxy-3-methylpentanoate) | (R)-2,3-Dihydroxy-3-methylpentanoate => 3-methyl-2-oxopentanoate + H2O | cytosol | 4.2.1.9 | Bacillus_licheniformis_HRBL_15TDI7__.RAST.CDS.2527 | -
3-isopropylmalate dehydrogenase (EC 1.1.1.85) | 3-Carboxy-2-hydroxy-4-methylpentanoate + NAD+ <=> 3-Carboxy-4-methyl-2-oxopentanoate + H+ + NADH | cytosol | 1.1.1.85 | Bacillus_licheniformis_HRBL_15TDI7__.RAST.CDS.3217 | -
3-isopropylmalate dehydratase | 3-Carboxy-2-hydroxy-4-methylpentanoate <=> 2-Isopropylmaleate + H2O | cytosol | 4.2.1.33 | Bacillus_licheniformis_HRBL_15TDI7__.RAST.CDS.3215 or Bacillus_licheniformis_HRBL_15TDI7__.RAST.CDS.3216 or (Bacillus_licheniformis_HRBL_15TDI7__.RAST.CDS.3215 and Bacillus_licheniformis_HRBL_15TDI7__.RAST.CDS.3216) | -
2-isopropylmalate hydratase | 2-Isopropylmaleate + H2O <=> 3-Carboxy-3-hydroxy-4-methylpentanoate | cytosol | 4.2.1.33 | Bacillus_licheniformis_HRBL_15TDI7__.RAST.CDS.3215 or Bacillus_licheniformis_HRBL_15TDI7__.RAST.CDS.3216 or (Bacillus_licheniformis_HRBL_15TDI7__.RAST.CDS.3216 and Bacillus_licheniformis_HRBL_15TDI7__.RAST.CDS.3215) | -
ketol-acid reductoisomerase (2,3-dihydroxy-3-methylbutanoate) | (R)-2,3-Dihydroxy-3-methylbutanoate + NADP+ <=> (S)-2-Acetolactate + H+ + NADPH | cytosol | 1.1.1.86 | Bacillus_licheniformis_HRBL_15TDI7__.RAST.CDS.3219 | -
(S)-2-Acetolactate isomerase | (S)-2-Acetolactate <=> 2-Oxo-3-hydroxyisovalerate | cytosol | 5.4.99.3, 1.1.1.86 | Bacillus_licheniformis_HRBL_15TDI7__.RAST.CDS.3219 | -
ketol-acid reductoisomerase (2,3-dihydroxy-3-methylbutanoate) | (R)-2,3-Dihydroxy-3-methylbutanoate + NADP+ <=> 2-Oxo-3-hydroxyisovalerate + H+ + NADPH | cytosol | 1.1.1.86 | Bacillus_licheniformis_HRBL_15TDI7__.RAST.CDS.3219 | -
L-leucine:NAD+ oxidoreductase(deaminating) irreversible | H2O + L-leucine + NAD+ => 4-methyl-2-oxopentanoate + H+ + NADH + Ammonium | cytosol | - | Bacillus_licheniformis_HRBL_15TDI7__.RAST.CDS.2805 | -
ile-L[c]:nad[c]+ oxidoreductase(deaminating) irreversible | H2O + L-isoleucine + NAD+ => 3-methyl-2-oxopentanoate + H+ + NADH + Ammonium | cytosol | - | Bacillus_licheniformis_HRBL_15TDI7__.RAST.CDS.2805 | -
2-Methylacetyl-CoA thiolase | 2-methylacetoacetyl-CoA(4-) + CoA => Acetyl-CoA + Propanoyl-CoA | cytosol | 2.3.1.16 | Bacillus_licheniformis_HRBL_15TDI7__.RAST.CDS.4197 or Bacillus_licheniformis_HRBL_15TDI7__.RAST.CDS.3734 | -
methylmalonate-semialdehyde dehydrogenase (malonic semialdehyde) | CoA + 3-oxopropanoate + NAD+ => Acetyl-CoA + CO2 + NADH | cytosol | 1.2.1.27 | Bacillus_licheniformis_HRBL_15TDI7__.RAST.CDS.4492 or Bacillus_licheniformis_HRBL_15TDI7__.RAST.CDS.2075 | -

Genes: Bacillus_licheniformis_HRBL_15TDI7__.RAST.CDS.3219, Bacillus_licheniformis_HRBL_15TDI7__.RAST.CDS.2800, Bacillus_licheniformis_HRBL_15TDI7__.RAST.CDS.2074, Bacillus_licheniformis_HRBL_15TDI7__.RAST.CDS.2073, Bacillus_licheniformis_HRBL_15TDI7__.RAST.CDS.2801, Bacillus_licheniformis_HRBL_15TDI7__.RAST.CDS.2802, Bacillus_licheniformis_HRBL_15TDI7__.RAST.CDS.3218, Bacillus_licheniformis_HRBL_15TDI7__.RAST.CDS.3221, Bacillus_licheniformis_HRBL_15TDI7__.RAST.CDS.3220, Bacillus_licheniformis_HRBL_15TDI7__.RAST.CDS.4070, Bacillus_licheniformis_HRBL_15TDI7__.RAST.CDS.1615, Bacillus_licheniformis_HRBL_15TDI7__.RAST.CDS.1616, Bacillus_licheniformis_HRBL_15TDI7__.RAST.CDS.2077, Bacillus_licheniformis_HRBL_15TDI7__.RAST.CDS.4194, Bacillus_licheniformis_HRBL_15TDI7__.RAST.CDS.3733, Bacillus_licheniformis_HRBL_15TDI7__.RAST.CDS.4195, Bacillus_licheniformis_HRBL_15TDI7__.RAST.CDS.538, Bacillus_licheniformis_HRBL_15TDI7__.RAST.CDS.2119, Bacillus_licheniformis_HRBL_15TDI7__.RAST.CDS.2527, Bacillus_licheniformis_HRBL_15TDI7__.RAST.CDS.2076, Bacillus_licheniformis_HRBL_15TDI7__.RAST.CDS.3735, Bacillus_licheniformis_HRBL_15TDI7__.RAST.CDS.4325, Bacillus_licheniformis_HRBL_15TDI7__.RAST.CDS.3223, Bacillus_licheniformis_HRBL_15TDI7__.RAST.CDS.3217, Bacillus_licheniformis_HRBL_15TDI7__.RAST.CDS.3215, Bacillus_licheniformis_HRBL_15TDI7__.RAST.CDS.3216, Bacillus_licheniformis_HRBL_15TDI7__.RAST.CDS.2805, Bacillus_licheniformis_HRBL_15TDI7__.RAST.CDS.4197, Bacillus_licheniformis_HRBL_15TDI7__.RAST.CDS.3734, Bacillus_licheniformis_HRBL_15TDI7__.RAST.CDS.2117, Bacillus_licheniformis_HRBL_15TDI7__.RAST.CDS.2113, Bacillus_licheniformis_HRBL_15TDI7__.RAST.CDS.2114, Bacillus_licheniformis_HRBL_15TDI7__.RAST.CDS.4492, Bacillus_licheniformis_HRBL_15TDI7__.RAST.CDS.2075, Bacillus_licheniformis_HRBL_15TDI7__.RAST.CDS.4478